Protoporphyrin-IX biosynthesis in Pedobacter nyackensis

Class: Porphyrin-containing compound metabolism. Proteins placed by automatic annotation (unreviewed entries).

Sub-pathway: 5-aminolevulinate from L-glutamyl-tRNA(Glu)
Step 1 of 2: glutamyl-tRNA reductase (EC 1.2.1.70). Genes: hemA (SAMN04488101_105182, A0A1W2D1M0)
  (S)-4-amino-5-oxopentanoate + tRNA(Glu) + NADP(+) = L-glutamyl-tRNA(Glu) + NADPH + H(+) [RHEA:12344]
Step 2 of 2: glutamate-1-semialdehyde 2,1-aminomutase (EC 5.4.3.8). Genes: hemL (SAMN04488101_105185, A0A1W2D2Y1)
  (S)-4-amino-5-oxopentanoate = 5-aminolevulinate [RHEA:14265]

Sub-pathway: coproporphyrinogen-III from 5-aminolevulinate
Step 1 of 4: porphobilinogen synthase (EC 4.2.1.24). Genes: SAMN04488101_105184 (A0A1W2D2K6)
  2 5-aminolevulinate = porphobilinogen + 2 H2O + H(+) [RHEA:24064]
Step 4 of 4: uroporphyrinogen decarboxylase (EC 4.1.1.37). Genes: hemE (SAMN04488101_105189, A0A1W2D1D3)
  uroporphyrinogen III + 4 H(+) = coproporphyrinogen III + 4 CO2 [RHEA:19865]

Sub-pathway: protoporphyrinogen-IX from coproporphyrinogen-III (AdoMet route)
Step 1 of 1: coproporphyrinogen dehydrogenase (EC 1.3.98.3). Genes: SAMN04488101_11554 (A0A1W2ES09)
  coproporphyrinogen III + 2 S-adenosyl-L-methionine = protoporphyrinogen IX + 2 5'-deoxyadenosine + 2 L-methionine + 2 CO2 [RHEA:15425]

Sub-pathway: protoporphyrin-IX from protoporphyrinogen-IX
Step 1 of 1. Genes: SAMN04488101_105190 (A0A1W2D338)
  protoporphyrinogen IX + 3 A = protoporphyrin IX + 3 AH2 [RHEA:62000]
